Interleukin-12 family signaling

Organism: Rattus norvegicus
Source: Reactome R-RNO-447115; GO: interleukin-12-mediated signaling pathway (GO:0035722)

Inferred computationally, by protein orthology, from the curated human pathway; names of forms and residue numbers follow that pathway's proteins.

Part of: Signaling by Interleukins
Sub-pathways:
- Interleukin-35 Signalling
- Interleukin-12 signaling
- Interleukin-23 signaling
- Interleukin-27 signaling

PMID: 27020866, 9854038, 2204066, 1672545, 8605935, 8683106, 1357073, 7638186, 2504877, 8977288, 25796985, 8630732, 7722452, 8700209, 9454765

Members (sub-pathways included) (18): A0A8I6AM23, Canx, Crlf1, Ebi3, Il12a, Il12b, Il12rb1, Il12rb2, Il23a, Il23r, Il27, Il6st, Jak2, P4hb, Stat3, Stat4, Tyk2, Vamp7